UDP-alpha-D-glucuronate biosynthesis in Myroides marinus

Class: Nucleotide-sugar biosynthesis. Proteins placed by automatic annotation (unreviewed entries).

Sub-pathway: UDP-alpha-D-glucuronate from UDP-alpha-D-glucose
Step 1 of 1: UDP-glucose 6-dehydrogenase (EC 1.1.1.22). Genes: AV926_18205 (A0A163UN42)
  UDP-alpha-D-glucose + 2 NAD(+) + H2O = UDP-alpha-D-glucuronate + 2 NADH + 3 H(+) [RHEA:23596]
